Path2Models BMID000000142644: Ubiquinone and other terpenoid-quinone biosynthesis
Organism: Cycloclasticus sp. (strain P1)
22 reactions and 13 genes.
The model assigns no subsystems; reactions are grouped by the KEGG pathway of their KEGG reaction, so a group may be only a fragment of its pathway. Arrows are two-way because the pipeline did not curate directions.

1. S-adenosyl-L-methionine:3-(all-trans-octaprenyl)benzene-1,2-diol 2-O-methyltransferase (MNXR3953_i), EC 2.1.1.222, 2.1.1.64
   H(+) + 2-methoxy-6-(all-trans-octaprenyl)phenol + S-adenosyl-L-homocysteine <=> S-adenosyl-L-methionine + 3-(all-trans-octaprenyl)benzene-1,2-diol  (intracellular)
   Genes: Q91_1256
   KEGG R04988

2. R04987 (MNXR15867_i), EC 1.14.13.-
   3-(all-trans-octaprenyl)benzene-1,2-diol + H2O + NADP(+) <=> H(+) + 2-octaprenylphenol + dioxygen + NADPH  (intracellular)
   Genes: Q91_2061
   KEGG R04987

3. 3-octaprenyl-4-hydroxybenzoate carboxy-lyase (MNXR3978_i), EC 4.1.1.-
   H(+) + 4-hydroxy-3-octaprenylbenzoate <=> CO(2) + 2-octaprenylphenol  (intracellular)
   Genes: Q91_0496 or Q91_2087
   KEGG R04986

4. 4-hydroxy-3-polyprenylbenzoate carboxy-lyase (MNXR59754_i), EC 4.1.1.-
   H(+) + 4-Hydroxy-3-polyprenylbenzoate <=> CO(2) + 2-Polyprenylphenol  (intracellular)
   Genes: Q91_0496 or Q91_2087
   KEGG R04985

5. 2-polyprenylphenol,NADPH:oxygen oxidoreductase (6-hydroxylating) (MNXR18370_i)
   H2O + NADP(+) + 2-Polyprenyl-6-hydroxyphenol <=> H(+) + dioxygen + 2-Polyprenylphenol + NADPH  (intracellular)
   Genes: Q91_2061
   KEGG R08768

6. R08775 (MNXR60918_i), EC 1.14.13.-
   H2O + NADP(+) + 2-Polyprenyl-3-methyl-5-hydroxy-6-methoxy-1,4-benzoquinone <=> H(+) + dioxygen + NADPH + 2-Polyprenyl-3-methyl-6-methoxy-1,4-benzoquinone  (intracellular)
   Genes: Q91_1993
   KEGG R08775

7. R08774 (MNXR60917_i), EC 2.1.1.201
   S-adenosyl-L-homocysteine + 2-Polyprenyl-3-methyl-6-methoxy-1,4-benzoquinone <=> S-adenosyl-L-methionine + 2-Polyprenyl-6-methoxy-1,4-benzoquinone  (intracellular)
   Genes: Q91_2063
   KEGG R08774

8. R08773 (MNXR18374_i), EC 1.14.13.-
   H2O + 2-Polyprenyl-6-methoxy-1,4-benzoquinone <=> dioxygen + 2-Polyprenyl-6-methoxyphenol  (intracellular)
   Genes: Q91_1959
   KEGG R08773

9. S-adenosyl-L-methionine:3-polyprenylcatechol 1-O-methyltransferase (MNXR18371_i), EC 2.1.1.222
   H(+) + S-adenosyl-L-homocysteine + 2-Polyprenyl-6-methoxyphenol <=> S-adenosyl-L-methionine + 2-Polyprenyl-6-hydroxyphenol  (intracellular)
   Genes: Q91_1256
   KEGG R08769

10. R08781 (MNXR60921_i), EC 2.1.1.114, 2.1.1.64
   S-adenosyl-L-homocysteine + Ubiquinone <=> S-adenosyl-L-methionine + 2-Polyprenyl-3-methyl-5-hydroxy-6-methoxy-1,4-benzoquinone  (intracellular)
   Genes: Q91_1256
   KEGG R08781

11. R05614 (MNXR59897_i), EC 2.1.1.64
   H(+) + S-adenosyl-L-homocysteine + Ubiquinone-8 <=> S-adenosyl-L-methionine + 5-hydroxy-6-methoxy-3-methyl-2-octaprenyl-1,4-benzoquinone  (intracellular)
   Genes: Q91_1256
   KEGG R05614

12. R06859 (MNXR60302_i), EC 2.1.1.163
   H(+) + Phylloquinone + S-adenosyl-L-homocysteine <=> S-adenosyl-L-methionine + demethylphylloquinone  (intracellular)
   Genes: Q91_2063
   KEGG R06859

13. R06858 (MNXR60301_i), EC 2.5.1.-
   1,4-dihydroxy-2-naphthoate + Phytyl diphosphate <=> diphosphate(3-) + CO(2) + demethylphylloquinone  (intracellular)
   Genes: Q91_2181
   KEGG R06858

14. all-trans-polyprenyl diphosphate:1,4-dihydroxy-2-naphthoate polyprenyltransferase (MNXR59899_i), EC 2.5.1.74
   1,4-dihydroxy-2-naphthoate + all-trans-Octaprenyl diphosphate <=> diphosphate(3-) + CO(2) + 2-Demethylmenaquinone  (intracellular)
   Genes: Q91_2181
   KEGG R05617

15. S-adenosyl-L-methione:demethylmenaquinone methyltransferase (MNXR59755_i), EC 2.1.1.163
   H(+) + S-adenosyl-L-homocysteine + Menaquinone <=> S-adenosyl-L-methionine + 2-Demethylmenaquinone  (intracellular)
   Genes: Q91_2063
   KEGG R04993

16. methyltransferase (MNXR56039_i), EC 2.1.1.163, 2.1.1.201
   H(+) + S-adenosyl-L-homocysteine + 2-Octaprenyl-3-methyl-6-methoxy-1,4-benzoquinone <=> S-adenosyl-L-methionine + 6-methoxy-2-octaprenyl-1,4-benzoquinone  (intracellular)
   Genes: Q91_2063
   KEGG R04990

17. R04989 (MNXR36135_i), EC 1.14.13.-
   2-methoxy-6-(all-trans-octaprenyl)phenol + dioxygen + NADPH <=> 6-methoxy-2-octaprenyl-1,4-benzoquinone + H2O + NADP(+)  (intracellular)
   Genes: Q91_1959
   KEGG R04989

18. R04984 (MNXR59753_i), EC 1.14.13.-
   H(+) + H2O + NADP(+) + 2-Hexaprenyl-3-methyl-5-hydroxy-6-methoxy-1,4-benzoquinone <=> H(+) + dioxygen + NADPH + 2-Hexaprenyl-3-methyl-6-methoxy-1,4-benzoquinone  (intracellular)
   Genes: Q91_1993
   KEGG R04984

19. Polyisopentenylpyrolinate:4-hydroxybenzoate nonaprenyltransferase (MNXR59756_i), EC 2.5.1.-, 2.5.1.39
   H(+) + diphosphate(3-) + 4-Hydroxy-3-polyprenylbenzoate <=> 4-hydroxybenzoate + all-trans-Polyprenyl diphosphate  (intracellular)
   Genes: Q91_1827
   KEGG R05000

20. chorismate pyruvate-lyase (4-hydroxybenzoate-forming) (MNXR1161_i), EC 4.1.3.40
   4-hydroxybenzoate + pyruvate <=> chorismate(2-)  (intracellular)
   Genes: Q91_1828
   KEGG R01302

21. all-trans-octaprenyl-diphosphate:4-hydroxybenzoate 3-octaprenyltransferase (MNXR55621_i), EC 2.5.1.-, 2.5.1.39
   4-hydroxybenzoate + all-trans-Octaprenyl diphosphate <=> diphosphate(3-) + 4-hydroxy-3-octaprenylbenzoate  (intracellular)
   Genes: Q91_1827
   KEGG R05615

22. L-tyrosine:2-oxoglutarate aminotransferase (MNXR32524_i), EC 2.6.1.1, 2.6.1.5, 2.6.1.57, 2.6.1.9
   2-oxoglutarate + L-tyrosine zwitterion <=> 3-(4-hydroxyphenyl)pyruvate + L-glutamate  (intracellular)
   Genes: Q91_0769 or Q91_0686 or Q91_1632
   KEGG R00734

Genes: Q91_1256, Q91_2061, Q91_0496, Q91_2087, Q91_1828, Q91_1827, Q91_2063, Q91_2181, Q91_1993, Q91_1959, Q91_0769, Q91_0686, Q91_1632